L-tryptophan biosynthesis in Gaiella occulta

Class: Amino-acid biosynthesis. Proteins placed by automatic annotation (unreviewed entries).

Sub-pathway: L-tryptophan from chorismate
Step 2 of 5: anthranilate phosphoribosyltransferase (EC 2.4.2.18). Genes: trpD (Gocc_1226, A0A7M2YZX6)
  N-(5-phospho-beta-D-ribosyl)anthranilate + diphosphate = 5-phospho-alpha-D-ribose 1-diphosphate + anthranilate [RHEA:11768]
Step 4 of 5: indole-3-glycerol-phosphate synthase (EC 4.1.1.48); phosphoribosylanthranilate isomerase (EC 5.3.1.24). Genes: trpF (Gocc_1227, A0A7M2YZI2)
  1-(2-carboxyphenylamino)-1-deoxy-D-ribulose 5-phosphate + H(+) = (1S,2R)-1-C-(indol-3-yl)glycerol 3-phosphate + CO2 + H2O [RHEA:23476]
  N-(5-phospho-beta-D-ribosyl)anthranilate = 1-(2-carboxyphenylamino)-1-deoxy-D-ribulose 5-phosphate [RHEA:21540]
Step 5 of 5: tryptophan synthase (EC 4.2.1.20). Genes: trpB (Gocc_1228, A0A7M2YZB4), trpA (Gocc_1229, A0A7M2Z0U0), Gocc_0488 (A0A7M2Z1S1)
  (1S,2R)-1-C-(indol-3-yl)glycerol 3-phosphate + L-serine = D-glyceraldehyde 3-phosphate + L-tryptophan + H2O [RHEA:10532]

Not placed at a step:
Other members. Genes: Gocc_2784 (A0A7M2YVI0)
